Vitamin B6 metabolism - Halomicronema hongdechloris
KEGG pathway hhg00750
Organism: Halomicronema hongdechloris (Prokaryotes > Bacteria > Cyanobacteriota > Halomicronema)
Projected from a reference pathway through KEGG orthologs, so not all of it need apply to this organism.
Only part of this genome's gene assignments is listed here.
Class: Metabolism > Metabolism of cofactors and vitamins

Reactions
* 3-Amino-2-oxopropyl phosphate => Pyridoxine phosphate. 3-Amino-2-oxopropyl phosphate + 1-Deoxy-D-xylulose 5-phosphate <=> Pyridoxine phosphate + Orthophosphate + 2 H2O (R05838, EC 2.6.99.2). Catalysed by pyridoxine 5-phosphate synthase: pdxJ (XM38_002110).
* Pyridoxine phosphate => Pyridoxal phosphate. Pyridoxine phosphate + Oxygen <=> Hydrogen peroxide + Pyridoxal phosphate (R00278, EC 1.4.3.5). Catalysed by pyridoxamine 5'-phosphate oxidase: pdxH (XM38_012610).
* O-Phospho-4-hydroxy-L-threonine => 4-Hydroxy-L-threonine. O-Phospho-4-hydroxy-L-threonine + H2O <=> 4-Hydroxy-L-threonine + Orthophosphate (R05086, EC 4.2.3.1). Catalysed by threonine synthase: XM38_007650.
* Pyridoxine <=> Pyridoxal. Pyridoxine + Oxygen <=> Pyridoxal + Hydrogen peroxide (R01711, EC 1.4.3.5). Catalysed by pyridoxamine 5'-phosphate oxidase: pdxH.
* Pyridoxamine phosphate => Pyridoxal phosphate. Pyridoxamine phosphate + H2O + Oxygen <=> Pyridoxal phosphate + Ammonia + Hydrogen peroxide (R00277, EC 1.4.3.5). Catalysed by pyridoxamine 5'-phosphate oxidase: pdxH.
* Pyridoxamine <=> Pyridoxal. Pyridoxamine + H2O + Oxygen <=> Pyridoxal + Ammonia + Hydrogen peroxide (R01710, EC 1.4.3.5). Catalysed by pyridoxamine 5'-phosphate oxidase: pdxH.
